Nucleotide excision repair - Gluconobacter oxydans H24
KEGG pathway goh03420
Organism: Gluconobacter oxydans H24 (Prokaryotes > Bacteria > Alphaproteobacteria > Gluconobacter)
The steps and any description are KEGG's general ones. This genome's genes are matched to them by orthology.
Class: Genetic Information Processing > Replication and repair

Genes:
- B932_2315: NAD-dependent DNA ligase [K01972; EC 6.5.1.2]
- B932_0200: DNA polymerase I [K02335; EC 2.7.7.7]
- B932_2582: DNA helicase II [K03657; EC 5.6.2.4]
- B932_3634: hypothetical protein [K03657; EC 5.6.2.4]
- B932_1274: excinuclease ABC subunit A [K03701]
- B932_0135: excinuclease ABC subunit B [K03702]
- B932_2728: excinuclease ABC subunit C [K03703]
- B932_2470: transcription-repair coupling factor [K03723; EC 5.6.2.4]
